# Homologous recombination - Ligilactobacillus acidipiscis
KEGG pathway laca03440
Organism: Ligilactobacillus acidipiscis (Prokaryotes > Bacteria > Bacilli > Ligilactobacillus)
Derived from the reference map by orthology, which does not show that the pathway is active here.
Class: Genetic Information Processing > Replication and repair

Homologous recombination (HR) is essential for the accurate repair of DNA double-strand breaks (DSBs), potentially lethal lesions. HR takes place in the late S-G2 phase of the cell cycle and involves the generation of a single-stranded region of DNA, followed by strand invasion, formation of a Holliday junction, DNA synthesis using the intact strand as a template, branch migration and resolution. It is investigated that RecA/Rad51 family proteins play a central role. The breast cancer susceptibility protein Brca2 and the RecQ helicase BLM (Bloom syndrome mutated) are tumor suppressors that maintain genome integrity, at least in part, through HR.

## Genes
* LAC1533_1002: Single-stranded-DNA-specific exonuclease RecJ [K07462; EC 3.1.-.-]
* LAC1533_1120: Single-stranded DNA-binding protein [K03111]
* LAC1533_0008: Single-stranded DNA-binding protein [K03111]
* LAC1533_0004: DNA recombination and repair protein RecF [K03629]
* LAC1533_1176: DNA recombination and repair protein RecO [K03584]
* LAC1533_0798: Recombination protein RecR [K06187]
* LAC1533_1540: RecA protein [K03553]
* LAC1533_0970: DNA polymerase I [K02335; EC 2.7.7.7]
* LAC1533_1535: Holliday junction DNA helicase RuvA [K03550]
* LAC1533_1534: Holliday junction DNA helicase RuvB [K03551; EC 5.6.2.4]
* LAC1533_1033: ATP-dependent DNA helicase RecG [K03655; EC 5.6.2.4]
* LAC1533_0633: Exodeoxyribonuclease V alpha chain [K03581; EC 3.1.11.5]
* LAC1533_1366: RecD-like DNA helicase YrrC [K03581; EC 3.1.11.5]
* LAC1533_0393: DNA polymerase III alpha subunit [K02337; EC 2.7.7.7]
* LAC1533_1191: DNA polymerase III alpha subunit [K02337; EC 2.7.7.7]
* LAC1533_1054: DNA polymerase III alpha subunit [K03763; EC 2.7.7.7]
* LAC1533_0002: DNA polymerase III beta subunit [K02338; EC 2.7.7.7]
* LAC1533_0796: DNA polymerase III subunits gamma and tau [K02343; EC 2.7.7.7]
* LAC1533_1340: DNA polymerase III delta subunit [K02340; EC 2.7.7.7]
* LAC1533_0802: DNA polymerase III delta prime subunit [K02341; EC 2.7.7.7]
* LAC1533_0866: Exonuclease [K02342; EC 2.7.7.7]
* LAC1533_1022: Helicase PriA essential for oriC/DnaA-independent DNA replication [K04066; EC 5.6.2.4]
